Citric Acid Cycle in Spiroplasma chrysopicola DF 1
Subsystem of EMBL GEMs Spiroplasma chrysopicola DF 1, a genome-scale metabolic model of Spiroplasma chrysopicola DF 1. It holds 3 reactions and 1 gene.
The model file names no subsystems; reactions are grouped by the subsystem or pathway that their identifiers have in BiGG, VMH, KEGG or MetaCyc, so a group may be only a fragment of its pathway.

- CoA + S Succinyldihydrolipoamide -> Succinyl-CoA + Dihydrolipoamide in the cytosol. Oxoglutarate dehydrogenase (dihydrolipoamide S-succinyltransferase) (EC 2.3.1.61), encoded by WP_016338682.1.
- ATP + CoA + Succinate <-> ADP + Phosphate + Succinyl-CoA in the cytosol. Succinyl-CoA synthetase (ADP-forming) (EC 6.2.1.5), no gene assigned.
- FADH2 + Fumarate -> FAD + Succinate in the cytosol. FRD (EC 1.3.5.1), no gene assigned.